# Phytohormone action > signalling peptides > NCRP (non-cysteine-rich-peptide) category > CEP-peptide activity

Organism: Brassica rapa
Source: MapMan bin assignment (PLAZA 5.0)

Phytohormone action > signalling peptides > NCRP (non-cysteine-rich-peptide) category > CEP-peptide activity > CEP-precursor polypeptide (19):
BraA07t29437Z, BraA05t19952Z, BraA03t11211Z, BraA01t02308Z, BraA04t17408Z, BraA02t09356Z, BraA07t29434Z, BraA04t17407Z, BraA07t29436Z, BraA09t39824Z, BraA09t36622Z, BraA04t18203Z, BraA02t09352Z, BraA02t09353Z, BraA09t36623Z, BraA08t32563Z, BraA07t29435Z, BraA09t41083Z, BraA08t33047Z

Phytohormone action > signalling peptides > NCRP (non-cysteine-rich-peptide) category > CEP-peptide activity > CEP-peptide receptor (CEPR) (3):
BraA07t30669Z, BraA07t31394Z, BraSC37t46127Z

Identifier: 11.10.1.3
Parent bin: Phytohormone action > signalling peptides > NCRP (non-cysteine-rich-peptide) category
Child terms with annotated genes: Phytohormone action > signalling peptides > NCRP (non-cysteine-rich-peptide) category > CEP-peptide activity > CEP-precursor polypeptide (19); Phytohormone action > signalling peptides > NCRP (non-cysteine-rich-peptide) category > CEP-peptide activity > CEP-peptide receptor (CEPR) (3)
